# RNA biosynthesis > RNA polymerase I-dependent transcription > basal transcription factor (TFIa/RRN3)

Organism: Chlamydomonas reinhardtii
Source: MapMan bin assignment (PLAZA 5.0)

Genes assigned to this bin (1):
- CHLRE_03g207950v5 (uncharacterized protein)

Identifier: 15.2.1
Parent bin: RNA biosynthesis > RNA polymerase I-dependent transcription
